One subsystem of EMBL GEMs Ehrlichia ruminantium str Welgevonden, a genome-scale metabolic model of Ehrlichia ruminantium str Welgevonden: 4 reactions and 1 gene.
The model file names no subsystems; reactions are grouped by the subsystem or pathway that their identifiers have in BiGG, VMH, KEGG or MetaCyc, so a group may be only a fragment of its pathway.

1. Adenosylhomocysteinase, EC 3.3.1.1
   S-Adenosyl-L-homocysteine + H2O <=> Adenosine + L-Homocysteine  (cytosol)

2. METS, EC 2.1.1.13
   5-Methyltetrahydrofolate + L-Homocysteine => L-Methionine + 5,6,7,8-Tetrahydrofolate  (cytosol)

3. Methionine adenosyltransferase, EC 2.5.1.6
   ATP + H2O + L-Methionine => S-Adenosyl-L-methionine + Phosphate + Diphosphate  (cytosol)
   Genes: WP_011154691.1

4. Cytosine 5 methyltransferase, EC 2.1.1.37
   S-Adenosyl-L-methionine + Cytosine <=> S-Adenosyl-L-homocysteine + H+ + 5-Methylcytosine  (cytosol)

Subsystem: Methionine Metabolism